Pathway: Monobactam biosynthesis - Thermosipho sp. 1070
KEGG pathway ther00261
Organism: Thermosipho sp. 1070 (Prokaryotes > Bacteria > Thermotogota > Thermosipho)
The steps and any description are KEGG's general ones. This genome's genes are matched to them by orthology.
Class: Metabolism > Biosynthesis of other secondary metabolites

[Reactions]
  L-Aspartate => 4-Phospho-L-aspartate. ATP + L-Aspartate <=> ADP + 4-Phospho-L-aspartate (R00480, EC 2.7.2.4). Catalysed by aspartate kinase: Y592_00955.
  Pyruvate + L-Aspartate 4-semialdehyde => (2S,4S)-4-Hydroxy-2,3,4,5-tetrahydrodipicolinate. L-Aspartate 4-semialdehyde + Pyruvate <=> (2S,4S)-4-Hydroxy-2,3,4,5-tetrahydrodipicolinate + H2O (R10147, EC 4.3.3.7). Catalysed by 4-hydroxy-tetrahydrodipicolinate synthase: Y592_00940.
  (2S,4S)-4-Hydroxy-2,3,4,5-tetrahydrodipicolinate => 2,3,4,5-Tetrahydrodipicolinate. 2,3,4,5-Tetrahydrodipicolinate + NAD+ + H2O <=> (2S,4S)-4-Hydroxy-2,3,4,5-tetrahydrodipicolinate + NADH + H+ (R04198, EC 1.17.1.8). Catalysed by 4-hydroxy-tetrahydrodipicolinate reductase: Y592_00945.
  (2S,4S)-4-Hydroxy-2,3,4,5-tetrahydrodipicolinate => 2,3,4,5-Tetrahydrodipicolinate. 2,3,4,5-Tetrahydrodipicolinate + NADP+ + H2O <=> (2S,4S)-4-Hydroxy-2,3,4,5-tetrahydrodipicolinate + NADPH + H+ (R04199, EC 1.17.1.8). Catalysed by 4-hydroxy-tetrahydrodipicolinate reductase: Y592_00945.

[Other genes on the map]
  Y592_00930: aspartate-semialdehyde dehydrogenase [K00133; EC 1.2.1.11]
